A KEGG organism pathway
Organism: Rufibacter tibetensis (Prokaryotes > Bacteria > Bacteroidota > Rufibacter)
Genes are placed on KEGG's reference pathway by orthology. The organism may not use every step.

Interactions and regulation (reference wiring, genes placed by orthology):
* Key: -> activation, -| inhibition, => induced expression, =| repressed expression, --- binding, -+- dissociation, ..> indirect effect, -/- lost interaction, ... state change.
* DC20_02895 [MMAB] -> Cob(II)alamin (binding/association)
* Cobamide coenzyme -> DC20_03035 [MUT]/DC20_03040 [MUT]
* Cobamide coenzyme --- DC20_03060 [MMAA]
* DC20_03060 [MMAA] --- DC20_03035 [MUT]/DC20_03040 [MUT]

Genes:
* DC20_02895: cob(I)yrinic acid a c-diamide adenosyltransferase [K00798; EC 2.5.1.17]
* DC20_03060: protein kinase [K07588; EC 3.6.5.-]
* DC20_03035: hypothetical protein [K01847; EC 5.4.99.2]
* DC20_03040: methylmalonyl-CoA mutase [K01847; EC 5.4.99.2]
* DC20_04785: methionine synthase [K00548; EC 2.1.1.13]

The pathway described above: Cobalamin transport and metabolism - Rufibacter tibetensis
KEGG pathway rti04980
Class: Organismal Systems > Digestive system
